One subsystem of EMBL GEMs Zymomonas mobilis subsp mobilis ATCC 10988, a genome-scale metabolic model of Zymomonas mobilis subsp mobilis ATCC 10988: 29 reactions and 7 genes.
The model file names no subsystems; reactions are grouped by the subsystem or pathway that their identifiers have in BiGG, VMH, KEGG or MetaCyc, so a group may be only a fragment of its pathway.

1. Acetaldehyde reversible transport
   Acetaldehyde [extracellular space] <=> Acetaldehyde [cytosol]
   Genes: none (spontaneous)

2. L arganine reversible transport via proton symport
   L-Arginine [extracellular space] + H+ [extracellular space] => L-Arginine [cytosol] + H+ [cytosol]
   Genes: WP_011241537.1 or WP_014501170.1

3. ARGtiDF
   L-Arginine [extracellular space] <=> L-Arginine [cytosol]
   Genes: WP_014501170.1

4. Aspartate transport via proton symport (2 H)
   L-Aspartate [extracellular space] + 2 H+ [extracellular space] => L-Aspartate [cytosol] + 2 H+ [cytosol]
   Genes: WP_011240483.1

5. Benzoate transport (diffusion)
   Benzoate [extracellular space] <=> Benzoate [cytosol]
   Genes: none (spontaneous)

6. CO2 transporter via diffusion
   CO2 [extracellular space] <=> CO2 [cytosol]
   Genes: none (spontaneous)

7. Deoxyadenosine transport in via proton symport
   Deoxyadenosine [extracellular space] + H+ [extracellular space] => Deoxyadenosine [cytosol] + H+ [cytosol]
   Genes: WP_014500454.1

8. Deoxycytidine transport in via proton symport
   Deoxycytidine [extracellular space] + H+ [extracellular space] => Deoxycytidine [cytosol] + H+ [cytosol]
   Genes: WP_014500454.1

9. Deoxyuridine transport in via proton symport
   Deoxyuridine [extracellular space] + H+ [extracellular space] => Deoxyuridine [cytosol] + H+ [cytosol]
   Genes: WP_014500454.1

10. Ethanolamine transport via diffusion  extracellular
   Ethanolamine [extracellular space] <=> Ethanolamine [cytosol]

11. Fumarate transport via proton symport (2 H)
   Fumarate [extracellular space] + 2 H+ [extracellular space] => Fumarate [cytosol] + 2 H+ [cytosol]
   Genes: WP_011240483.1

12. Glycolate transport via proton symport, reversible
   Glycolate [extracellular space] + H+ [extracellular space] <=> Glycolate [cytosol] + H+ [cytosol]

13. Glycerol transport via channel
   Glycerol [cytosol] <=> Glycerol [extracellular space]

14. Guanine reversible transport via proton symport
   Guanine [extracellular space] + H+ [extracellular space] => Guanine [cytosol] + H+ [cytosol]
   Genes: WP_011240822.1

15. H2O transport via diffusion
   H2O [extracellular space] <=> H2O [cytosol]
   Genes: none (spontaneous)

16. H2St
   Hydrogen sulfide [extracellular space] <=> Hydrogen sulfide [cytosol]
   Genes: none (spontaneous)

17. Hypoxanthine reversible transport via proton symport
   H+ [extracellular space] + Hypoxanthine [extracellular space] => H+ [cytosol] + Hypoxanthine [cytosol]
   Genes: WP_011240822.1

18. L-idonate transport via proton symport, reversible, EC 3.6.3
   H+ [extracellular space] + L-Idonate [extracellular space] <=> H+ [cytosol] + L-Idonate [cytosol]

19. LYStiDF
   L-Lysine [extracellular space] <=> L-Lysine [cytosol]
   Genes: WP_014501170.1

20. Malate transport via proton symport (2 H)
   2 H+ [extracellular space] + L-Malate [extracellular space] => 2 H+ [cytosol] + L-Malate [cytosol]
   Genes: WP_011240483.1

21. L methionine reversible transport via proton symport
   H+ [extracellular space] + L-Methionine [extracellular space] <=> H+ [cytosol] + L-Methionine [cytosol]

22. Ammonia reversible transport
   Ammonium [extracellular space] <=> Ammonium [cytosol]
   Genes: WP_012817373.1 (can also be spontaneous)

23. O2 transport  diffusion
   O2 [extracellular space] <=> O2 [cytosol]
   Genes: none (spontaneous)

24. Spermidine transport out via proton antiport
   Spermidine [cytosol] + H+ [extracellular space] => H+ [cytosol] + Spermidine [extracellular space]
   Genes: WP_011240399.1

25. Succinate transport via proton symport (2 H)
   2 H+ [extracellular space] + Succinate [extracellular space] => 2 H+ [cytosol] + Succinate [cytosol]
   Genes: WP_011240483.1

26. Succinate transport via proton symport
   H+ [extracellular space] + Succinate [extracellular space] <=> H+ [cytosol] + Succinate [cytosol]
   Genes: WP_011240483.1

27. Uridine transport in via proton symport
   H+ [extracellular space] + Uridine [extracellular space] => H+ [cytosol] + Uridine [cytosol]
   Genes: WP_014500454.1

28. Ornithine transport via diffusion
   Ornithine [extracellular space] <=> Ornithine [cytosol]
   Genes: WP_014501170.1

29. Putrescine/ornithine antiporter
   Ornithine [cytosol] + Putrescine [extracellular space] <=> Putrescine [cytosol] + Ornithine [extracellular space]

Genes: WP_011241537.1, WP_014501170.1, WP_011240483.1, WP_014500454.1, WP_011240822.1, WP_012817373.1, WP_011240399.1

Subsystem: Transport, extracellular